A KEGG organism pathway
Organism: Pseudomonas rhodesiae (Prokaryotes > Bacteria > other Gammaproteobacteria > Pseudomonas)
The steps and any description are KEGG's general ones. This genome's genes are matched to them by orthology.

## Genes
fliE (HRH33_19280): flagellar hook-basal body complex protein FliE [K02408]
fliF (HRH33_19275): flagellar M-ring protein FliF [K02409]
fliG (HRH33_19270): flagellar motor switch protein FliG [K02410]
fliH (HRH33_19265): flagellar assembly protein FliH [K02411]
fliI (HRH33_19260): flagellar protein export ATPase FliI [K02412; EC 7.4.2.8]
fliJ (HRH33_19255): flagella biosynthesis chaperone FliJ [K02413]
HRH33_19235: flagellar hook-length control protein FliK [K02414]
fliL (HRH33_19230): flagellar basal body-associated protein FliL [K02415]
fliL (HRH33_25975): flagellar basal body-associated protein FliL [K02415]
fliM (HRH33_19225): flagellar motor switch protein FliM [K02416]
fliN (HRH33_19220): flagellar motor switch protein FliN [K02417]
HRH33_20085: FliM/FliN family flagellar motor switch protein [K02417]
fliO (HRH33_19215): flagellar biosynthetic protein FliO [K02418]
fliP (HRH33_19210): flagellar type III secretion system pore protein FliP [K02419]
fliQ (HRH33_19205): flagellar biosynthesis protein FliQ [K02420]
fliR (HRH33_19200): flagellar type III secretion system protein FliR [K02421]
flhA (HRH33_19180): flagellar biosynthesis protein FlhA [K02400]
flhB (HRH33_19195): flagellar biosynthesis protein FlhB [K02401]
flgA (HRH33_20690): flagellar basal body P-ring formation protein FlgA [K02386]
flgB (HRH33_20675): flagellar basal body rod protein FlgB [K02387]
flgC (HRH33_20670): flagellar basal body rod protein FlgC [K02388]
flgD (HRH33_20665): flagellar hook assembly protein FlgD [K02389]
flgE (HRH33_20660): flagellar hook protein FlgE [K02390]
HRH33_19360: flagellar basal body rod protein FlgF [K02391]
flgG (HRH33_19355): flagellar basal-body rod protein FlgG [K02392]
flgH (HRH33_19350): flagellar basal body L-ring protein FlgH [K02393]
HRH33_19345: flagellar basal body P-ring protein FlgI [K02394]
flgJ (HRH33_19340): flagellar assembly peptidoglycan hydrolase FlgJ [K02395]
flgK (HRH33_19335): flagellar hook-associated protein FlgK [K02396]
HRH33_19330: flagellar hook-associated protein 3 [K02397]
HRH33_06620: OmpA family protein [K21218]
HRH33_19320: flagellin [K02406]
fliD (HRH33_19310): flagellar filament capping protein FliD [K02407]
fliS (HRH33_19305): flagellar export chaperone FliS [K02422]
HRH33_19300: flagellar protein FliT [K02423]
motA (HRH33_03445): flagellar motor stator protein MotA [K02556]
HRH33_19140: flagellar motor protein [K02556]
motB (HRH33_03450): flagellar motor protein MotB [K02557]
motD (HRH33_19135): flagellar motor protein MotD [K02557]
flgM (HRH33_20695): flagellar biosynthesis anti-sigma factor FlgM [K02398]
HRH33_20700: flagellar protein FlgN [K02399]
HRH33_25715: transporter substrate-binding domain-containing protein [K02424]
tcyJ (HRH33_02080): cystine ABC transporter substrate-binding protein [K02424]
rpoD (HRH33_24525): RNA polymerase sigma factor RpoD [K03086]
HRH33_19295: sigma-54-dependent Fis family transcriptional regulator [K10941]
HRH33_05285: RNA polymerase factor sigma-54 [K03092]
HRH33_19285: sigma-54-dependent Fis family transcriptional regulator [K10943]
HRH33_19165: RNA polymerase sigma factor FliA [K02405]

This pathway is Flagellar assembly - Pseudomonas rhodesiae.
KEGG pathway prx02040
Class: Cellular Processes > Cell motility
